AGORA2 Moraxella catarrhalis BC1: Glycine, serine, alanine, and threonine metabolism
Organism: Moraxella catarrhalis BC1
16 reactions and 21 genes.
Reactions are grouped by the subsystem they have in other AGORA2 strains.

- O-Acetyl-L-serine + Pyrazole ⇌ Acetate + beta-Pyrazol-1-ylalanine + H+ in the cytoplasm. O3-acetyl-L-serine:pyrazole 1-(2-amino-2-carboxyethyl)transferase, encoded by WP_003667699.1.
- L-aspartate + ATP → 4-Phospho-L-aspartate + ADP in the cytoplasm. aspartate kinase, irreversible, encoded by 857576.3.1275.peg.
- L-Aspartate 4-semialdehyde + NADP+ + phosphate ⇌ 4-Phospho-L-aspartate + H+ + NADPH in the cytoplasm. aspartate-semialdehyde dehydrogenase (EC 1.2.1.11), encoded by 857576.3.791_2.peg.
- Choline + NAD+ → betaine aldehyde + H+ + NADH in the cytoplasm. choline dehydrogenase (EC 1.1.1.-, 1.1.1.1), encoded by E9Q_RS05880 or WP_003667935.1.
- L-homoserine + NAD+ ⇌ L-Aspartate 4-semialdehyde + H+ + NADH in the cytoplasm. homoserine dehydrogenase (NADH) (EC 1.1.1.3), encoded by 857576.3.1119.peg.
- L-homoserine + NADP+ ⇌ L-Aspartate 4-semialdehyde + H+ + NADPH in the cytoplasm. homoserine dehydrogenase (NADPH) (EC 1.1.1.3), encoded by 857576.3.1119.peg.
- ATP + L-homoserine → ADP + H+ + O-phosphonato-L-homoserine(2-) in the cytoplasm. homoserine kinase (EC 2.7.1.39), encoded by E9Q_RS01220 or WP_003660450.1.
- H2O + O-phosphonato-L-homoserine(2-) → phosphate + L-threonine in the cytoplasm. Threonine Synthase (EC 4.2.3.1), encoded by 857576.3.693.peg.
- L-threonine → 2-Oxobutanoate + Ammonium in the cytoplasm. L-Threonine Deaminase (EC 4.3.1.19), encoded by 857576.3.878_3.peg.
- H2O + H+ + O-Carbamoyl-L-serine ⇌ CO2 + 2 Ammonium + Pyruvate in the cytoplasm. O-carbamoyl-L-serine ammonia-lyase (decarboxylating; pyruvate-forming), encoded by WP_003663480.1.
- 3-phosphonatooxypyruvate(3-) + L-glutamate → 2-Oxoglutarate + O-Phospho-L-serine in the cytoplasm. Phosphoserine Transaminase (EC 2.6.1.52), encoded by 857576.3.327_2.peg.
- H2O + O-Phospho-L-serine → phosphate + L-serine in the cytoplasm. Phosphoserine Phosphatase (L-Serine) (EC 3.1.3.3), encoded by 857576.3.1361_4.peg or 857576.3.19_4.peg or 857576.3.308_4.peg.
- L-serine + 5,6,7,8-Tetrahydrofolate ⇌ Glycine + H2O + 5,10-Methylenetetrahydrofolate in the cytoplasm. Glycine Hydroxymethyltransferase, Reversible (EC 2.1.2.1), encoded by 857576.3.1470.peg.
- Glycine + H+ + Lipoylprotein → S-Aminomethyldihydrolipoylprotein + CO2 in the cytoplasm. glycine-cleavage complex (EC 1.4.4.2), encoded by E9Q_RS03455.
- S-Aminomethyldihydrolipoylprotein + 5,6,7,8-Tetrahydrofolate → Dihydrolipolprotein + 5,10-Methylenetetrahydrofolate + Ammonium in the cytoplasm. glycine cleavage complex (EC 2.1.2.10), encoded by (E9Q_RS03465 and E9Q_RS03460) or WP_003659279.1 or E9Q_RS05930.
- Dihydrolipolprotein + NAD+ → H+ + Lipoylprotein + NADH in the cytoplasm. glycine-cleavage complex (EC 1.8.1.4), encoded by (E9Q_RS03460 and E9Q_RS03455) or (unknown gene and E9Q_RS03460 and unknown gene).

Genes: WP_003667699.1, 857576.3.791_2.peg, 857576.3.1275.peg, E9Q_RS05880, WP_003667935.1, E9Q_RS03455, E9Q_RS03465, E9Q_RS03460, WP_003659279.1, E9Q_RS05930, 857576.3.1470.peg, 857576.3.1119.peg, E9Q_RS01220, WP_003660450.1, WP_003663480.1, 857576.3.327_2.peg, 857576.3.1361_4.peg, 857576.3.19_4.peg, 857576.3.308_4.peg, 857576.3.878_3.peg, 857576.3.693.peg